L-alanine degradation via transaminase pathway in Charadrius vociferus

Class: Amino-acid degradation. Proteins placed by automatic annotation (unreviewed entries).

Sub-pathway: pyruvate from L-alanine
Step 1 of 1: alanine transaminase (EC 2.6.1.2). Genes: N301_08706 (A0A0A0A2M1)
  L-alanine + 2-oxoglutarate = pyruvate + L-glutamate [RHEA:19453]
